Pathway: Nitrogen metabolism - Crassaminicella profunda
KEGG pathway cprf00910
Organism: Crassaminicella profunda (Prokaryotes > Bacteria > Clostridia > Crassaminicella)
Projected from a reference pathway through KEGG orthologs, so not all of it need apply to this organism.
Class: Metabolism > Energy metabolism

[Reactions]
* Carbamoyl phosphate => Carbamate. ATP + Carbamate <=> ADP + Carbamoyl phosphate (R01395, EC 2.7.2.2). Catalysed by carbamate kinase: arcC (K7H06_21095).
* Ammonia => L-Glutamine. ATP + L-Glutamate + Ammonia <=> ADP + Orthophosphate + L-Glutamine (R00253, EC 6.3.1.2). Catalysed by glutamine synthetase: K7H06_03850, glnA (K7H06_13155), K7H06_20570.
* L-Glutamate <=> Ammonia. L-Glutamate + NADP+ + H2O <=> 2-Oxoglutarate + Ammonia + NADPH + H+ (R00248, EC 1.4.1.13, 1.4.1.4). Catalysed by glutamate dehydrogenase (NADP+): gdhA (K7H06_13985), gdhA (K7H06_14505); glutamate synthase (NADPH) large chain: gltB (K7H06_12295), gltB (K7H06_14405); glutamate synthase (NADPH) small chain: K7H06_04015, K7H06_14410.
* L-Glutamine => L-Glutamate. 2 L-Glutamate + NADP+ <=> L-Glutamine + 2-Oxoglutarate + NADPH + H+ (R00114, EC 1.4.1.13). Catalysed by glutamate synthase (NADPH) large chain: gltB; glutamate synthase (NADPH) small chain: K7H06_04015, K7H06_14410.
* CO2 => HCO3-. HCO3- + H+ <=> CO2 + H2O (R10092, EC 4.2.1.1). Catalysed by carbonic anhydrase: K7H06_09080.
* Hydroxylamine => Ammonia. Ammonia + NAD+ + H2O <=> Hydroxylamine + NADH + H+ (R00143, EC 1.7.99.1). Catalysed by hydroxylamine reductase: hcp (K7H06_12980), hcp (K7H06_13075).
* 2-Nitropropane => Nitrite. Ethylnitronate + Oxygen + Reduced FMN <=> Acetaldehyde + Nitrite + FMN + H2O (R00025, EC 1.13.12.16). Catalysed by nitronate monooxygenase: K7H06_17295.
